Tyrosine metabolism - Jannaschia sp. CCS1
KEGG pathway jan00350
Organism: Jannaschia sp. CCS1 (Prokaryotes > Bacteria > Alphaproteobacteria > Jannaschia)
Derived from the reference map by orthology, which does not show that the pathway is active here.
Class: Metabolism > Amino acid metabolism

[Tyrosine degradation, tyrosine => homogentisate (module M00044, partly present)]
Step 1: L-Tyrosine <=> 3-(4-Hydroxyphenyl)pyruvate. L-Tyrosine + 2-Oxoglutarate <=> 3-(4-Hydroxyphenyl)pyruvate + L-Glutamate (R00734, EC 2.6.1.1, 2.6.1.9). Catalysed by aspartate aminotransferase: Jann_2654; aspartate aminotransferase: Jann_0028; histidinol-phosphate aminotransferase: Jann_1034, Jann_3473.
Step 2: 3-(4-Hydroxyphenyl)pyruvate => Homogentisate. 3-(4-Hydroxyphenyl)pyruvate + Oxygen <=> Homogentisate + CO2 (R02521, EC 1.13.11.27). Catalysed by 4-hydroxyphenylpyruvate dioxygenase: Jann_3260.
Step 3: Homogentisate => 4-Maleylacetoacetate. Homogentisate + Oxygen <=> 4-Maleylacetoacetate (R02519, EC 1.13.11.5). Catalysed by homogentisate 1,2-dioxygenase: Jann_1439.
Step 4: 4-Maleylacetoacetate <=> 4-Fumarylacetoacetate (R03181, EC 5.2.1.2). Catalysed by maleylacetoacetate isomerase: Jann_1437.
Step 5: 4-Fumarylacetoacetate => Acetoacetate + Fumarate. Acetoacetate + Fumarate <=> 4-Fumarylacetoacetate + H2O (R01364, EC 3.7.1.2). Catalysed by fumarylacetoacetase: Jann_1436.

[Further reactions]
- 2-Hydroxy-5-carboxymethylmuconate semialdehyde <=> 5-Carboxymethyl-2-hydroxymuconate. 2-Hydroxy-5-carboxymethylmuconate semialdehyde + NAD+ + H2O <=> 5-Carboxymethyl-2-hydroxymuconate + NADH + H+ (R04418, EC 1.2.1.60). Catalysed by 5-carboxymethyl-2-hydroxymuconic-semialdehyde dehydrogenase: Jann_3503.
- 5-Carboxymethyl-2-hydroxymuconate <=> 5-Carboxy-2-oxohept-3-enedioate (R04379, EC 5.3.3.10). Catalysed by 5-carboxymethyl-2-hydroxymuconate isomerase: Jann_3504.
- 3,4-Dihydroxy-L-phenylalanine => Dopamine. 3,4-Dihydroxy-L-phenylalanine <=> Dopamine + CO2 (R02080, EC 4.1.1.28). Catalysed by aromatic-L-amino-acid/L-tryptophan decarboxylase: Jann_3501.
- L-Tyrosine => Tyramine. L-Tyrosine <=> Tyramine + CO2 (R00736, EC 4.1.1.28). Catalysed by aromatic-L-amino-acid/L-tryptophan decarboxylase: Jann_3501.
- 2,5-Dihydroxybenzoate => Maleylpyruvate. 2,5-Dihydroxybenzoate + Oxygen <=> Maleylpyruvate (R02656, EC 1.13.11.4). Catalysed by gentisate 1,2-dioxygenase: Jann_2910.
- 3-Fumarylpyruvate => Pyruvate + Fumarate. 3-Fumarylpyruvate + H2O <=> Fumarate + Pyruvate (R01085, EC 3.7.1.20). Catalysed by fumarylpyruvate hydrolase: Jann_2909.
- 2-Hydroxyhepta-2,4-dienedioate => 2,4-Dihydroxyhept-2-enedioate. 2-Hydroxyhepta-2,4-dienedioate + H2O <=> 2,4-Dihydroxyhept-2-enedioate (R06897, EC 4.2.1.-). Catalysed by 2-oxo-hept-3-ene-1,7-dioate hydratase: Jann_3499.
- 2,4-Dihydroxyhept-2-enedioate => Succinate semialdehyde. Succinate semialdehyde + Pyruvate <=> 2,4-Dihydroxyhept-2-enedioate (R01647, EC 4.1.2.52). Catalysed by 4-hydroxy-2-oxoheptanedioate aldolase: Jann_2166, Jann_4135.
- Succinate semialdehyde => Succinate. Succinate semialdehyde + NAD+ + H2O <=> Succinate + NADH + H+ (R00713, EC 1.2.1.16). Catalysed by succinate-semialdehyde dehydrogenase / glutarate-semialdehyde dehydrogenase: Jann_3072, Jann_3829.
- Succinate semialdehyde => Succinate. Succinate semialdehyde + NADP+ + H2O <=> Succinate + NADPH + H+ (R00714, EC 1.2.1.16, 1.2.1.79). Catalysed by succinate-semialdehyde dehydrogenase / glutarate-semialdehyde dehydrogenase: Jann_3072, Jann_3829.
- 2-Oxohept-3-enedioate => 2,4-Dihydroxyhept-2-enedioate. 2-Oxohept-3-enedioate + H2O <=> 2,4-Dihydroxyhept-2-enedioate (R04132, EC 4.2.1.-). Catalysed by 2-oxo-hept-3-ene-1,7-dioate hydratase: Jann_3499.
- 3,4-Dihydroxyphenylethyleneglycol <=> 3,4-Dihydroxymandelaldehyde. 3,4-Dihydroxyphenylethyleneglycol + NAD+ <=> 3,4-Dihydroxymandelaldehyde + NADH + H+ (R04880, EC 1.1.1.1). Catalysed by S-(hydroxymethyl)glutathione dehydrogenase / alcohol dehydrogenase: Jann_0044; alcohol dehydrogenase, propanol-preferring: Jann_3964.

[Compounds on the reference map, across all species]
Pyruvate; Succinate; L-Tyrosine; Fumarate; Phenol; Acetoacetate; Succinate semialdehyde; 3,4-Dihydroxy-L-phenylalanine; Tyramine; Hydroquinone; Homogentisate; L-Noradrenaline; 2,5-Dihydroxybenzoate; 4-Hydroxyphenylacetate; L-Adrenaline; 4-Coumarate; Dopaquinone; 4-Maleylacetoacetate; 3,5-Diiodo-L-tyrosine; 4-Fumarylacetoacetate; 3,4-Dihydroxyphenylacetate; 3-(4-Hydroxyphenyl)pyruvate; Maleic acid; L-Dopachrome; Thyroxine; Rosmarinate; Maleylpyruvate; N-Methyltyramine; Triiodothyronine; 3-Fumarylpyruvate; 3-Iodo-L-tyrosine; 2-Oxohept-3-enedioate; 4-Chlorophenylacetate; Dopamine; 4-Hydroxyphenylacetaldehyde; (R)-3-(4-Hydroxyphenyl)lactate; 3,4-Dihydroxyphenylacetaldehyde; 3-(3,4-Dihydroxyphenyl)pyruvate; 5-Carboxy-2-oxohept-3-enedioate; 5,6-Dihydroxyindole-2-carboxylate; 5-Carboxymethyl-2-hydroxymuconate; 3-Amino-3-(4-hydroxyphenyl)propanoate; 2-Hydroxy-5-carboxymethylmuconate semialdehyde; 4-(L-Alanin-3-yl)-2-hydroxy-cis,cis-muconate 6-semialdehyde; 5-(L-Alanin-3-yl)-2-hydroxy-cis,cis-muconate 6-semialdehyde; 4-Hydroxyphenylacetyl-CoA; 2-Hydroxy-3-(4-hydroxyphenyl)propenoate; 3,4-Dihydroxyphenylethyleneglycol; 3,4-Dihydroxymandelaldehyde; 5,6-Dihydroxyindole; Indole-5,6-quinone; 3,4-Dihydroxymandelate; 3-Methoxy-4-hydroxyphenylacetaldehyde; Homovanillate; 3-Methoxy-4-hydroxyphenylglycolaldehyde; 3-Methoxy-4-hydroxymandelate; Gentisate aldehyde; 3-Methoxytyramine; L-Metanephrine; L-Normetanephrine; 3-Hydroxyphenylacetate; 3-Methoxy-4-hydroxyphenylethyleneglycol; 4-Hydroxyphenylacetylglutamic acid; p-Hydroxyphenylacetylglycine; 2-Hydroxyhepta-2,4-dienedioate; 2-Carboxy-2,3-dihydro-5,6-dihydroxyindole; 4-Hydroxyphenylethanol; Salidroside; Stizolobate; Stizolobinate; Hordenine; 2,4-Dihydroxyhept-2-enedioate; 3,4-Dihydroxyphenylpropanoate; Cysteinyldopa; Phaeomelanin; Eumelanin; 5,6-Indolequinone-2-carboxylic acid; (R)-3-(3,4-Dihydroxyphenyl)lactate

[Related pathways]
- Citrate cycle (TCA cycle); Phenylalanine metabolism; Phenylalanine, tyrosine and tryptophan biosynthesis; Pyruvate metabolism; Butanoate metabolism
